A KEGG organism pathway
Organism: Thioploca ingrica (Prokaryotes > Bacteria > other Gammaproteobacteria > Thioploca)
Derived from the reference map by orthology, which does not show that the pathway is active here.

[Genes]
* THII_1245: single-stranded-DNA-specific exonuclease RecJ [K07462; EC 3.1.-.-]
* THII_1329: single-strand DNA binding protein [K03111]
* THII_1413: hypothetical protein [K03553]
* THII_1270: DNA-directed DNA polymerase [K02335; EC 2.7.7.7]
* THII_0514: holliday junction DNA helicase RuvA [K03550]
* THII_1531: holliday junction DNA helicase, RuvB subunit [K03551; EC 5.6.2.4]
* THII_0513: crossover junction endodeoxyribonuclease RuvC [K01159; EC 3.1.21.10]
* THII_1537: ATP-dependent DNA helicase RecG [K03655; EC 5.6.2.4]
* THII_0634: exodeoxyribonuclease V subunit beta [K03582; EC 3.1.11.5]
* THII_3072: exodeoxyribonuclease V subunit gamma [K03583; EC 3.1.11.5]
* THII_0176: exodeoxyribonuclease V subunit alpha [K03581; EC 3.1.11.5]
* THII_3008: DNA polymerase III subunit alpha [K02337; EC 2.7.7.7]
* THII_0729: DNA polymerase III, beta chain [K02338; EC 2.7.7.7]
* THII_2828: DNA polymerase III [K02343; EC 2.7.7.7]
* THII_3049: DNA polymerase III subunit delta [K02340; EC 2.7.7.7]
* THII_2179: DNA polymerase III subunit delta' [K02341; EC 2.7.7.7]
* THII_1331: DNA polymerase III subunit epsilon [K02342; EC 2.7.7.7]
* THII_3815: exonuclease RNase T and DNA polymerase III [K02342; EC 2.7.7.7]
* THII_1307: DNA polymerase III chi subunit, HolC [K02339; EC 2.7.7.7]
* THII_1804: primosomal protein N [K04066; EC 5.6.2.4]

This pathway is Homologous recombination - Thioploca ingrica.
KEGG pathway tig03440
Class: Genetic Information Processing > Replication and repair
